Pectin degradation in Roseicella aquatilis

Class: Glycan metabolism. Proteins placed by automatic annotation (unreviewed entries).

Sub-pathway: 2-dehydro-3-deoxy-D-gluconate from pectin
Step 4 of 5: 5-dehydro-4-deoxy-D-glucuronate isomerase (EC 5.3.1.17). Genes: kduI (EXY23_05255, A0A4R4DVV3)
  5-dehydro-4-deoxy-D-glucuronate = 3-deoxy-D-glycero-2,5-hexodiulosonate [RHEA:23896]
